Organism: Manihot esculenta
Source: MapMan bin assignment (MapMan store resource 540)

Genes assigned to this bin (2):
- LOC110603775 (17.3 kDa class II heat shock protein)
- LOC110610773 (17.1 kDa class II heat shock protein)

MapMan bin: Protein homeostasis > protein quality control > smallHsp holdase chaperone activities > class-C-II protein
Identifier: 19.1.8.2
Parent bin: Protein homeostasis > protein quality control > smallHsp holdase chaperone activities
